Pathway: Cyanoamino acid metabolism - Acinetobacter portensis
KEGG pathway apot00460
Organism: Acinetobacter portensis (Prokaryotes > Bacteria > other Gammaproteobacteria > Acinetobacter)
Projected from a reference pathway through KEGG orthologs, so not all of it need apply to this organism.
Class: Metabolism > Metabolism of other amino acids

[Reactions]
* L-Asparagine => L-Aspartate. L-Asparagine + H2O <=> L-Aspartate + Ammonia (R00485, EC 3.5.1.1). Catalysed by L-asparaginase: MZO21_01925.
* Glycine <=> L-Serine. 5,10-Methylenetetrahydrofolate + Glycine + H2O <=> Tetrahydrofolate + L-Serine (R00945, EC 2.1.2.1). Catalysed by glycine hydroxymethyltransferase: MZO21_04680.
